L-valine degradation I

Organism: Spirodela polyrhiza
Source: SpirodelaCyc enzyme list, placed on PMN pathways by enzyme name (computationally predicted pathway/genome database)

Identifier: VALDEG-PWY
Pathway class: L-valine Degradation
Linked pathways: 3-methyl-2-oxobutanoate -> phosphopantothenate biosynthesis I
Evidence in the reference record: computational

Summary (from the reference record of this pathway):
In plants the branched-chain amino acids, leucine, isoleucine and valine, can be broken down. The end products of the catabolic pathways, acetyl-CoA, propionyl-CoA and acetoacetate, enter the TCA cycle to generate energy. The branched-chain amino acids promote their own degradations, but only during seed germination, senescence, or under sugar starvation. It suggests the degradation pathways provide alternative carbon sources for the plant during severe conditions. In addition, the branched-chain amino acids and their derived alpha-keto acids are cytotoxic. Thus the degradation pathways may be an important detoxification mechanism to prevent their build-up. Degradation of the three branched-chain amino acids shares the same enzymes for the initial steps. All the Arabidopsis enzymes for leucine degradation have been detected in mitochondria[PMID 14764908], suggesting a mitochondrial location of the pathway. A few later step enzymes for isoleucine and valine degradation were not detected in this organelle. Rather, they were found in peroxisomes. It is possible that the degradation of isoleucine and valine spans mitochondria and peroxisomes in Arabidopsis[PMID 14764908]. In some other plants including mung bean and sunflower, isolated peroxisomes can convert labeled branched-chain amino acids to propionyl- and acetyl-CoAs. It indicates peroxisomes could be the sole location of branched-chain amino acid degradation pathways in certain species[PMID 16666252, 16667190].

Steps:
1. L-valine + 2-oxoglutarate <=> L-glutamate + 3-methyl-2-oxobutanoate (EC 2.6.1.42; BRANCHED-CHAINAMINOTRANSFERVAL-RXN)
   no enzyme is linked to this step in the database
2. 3-methyl-2-oxobutanoate + coenzyme A + NAD+ => isobutanoyl-CoA + CO2 + NADH (EC 1.2.1.25; 1.2.1.25-RXN)
   no enzyme is linked to this step in the database
3. isobutanoyl-CoA + an oxidized electron-transfer flavoprotein + H+ => methylacrylyl-CoA + a reduced electron-transfer flavoprotein (EC 1.3.8.5; MEPROPCOA-FAD-RXN)
   no enzyme is linked to this step in the database
4. methylacrylyl-CoA + H2O => (S)-3-hydroxy-isobutanoyl-CoA (EC 4.2.1.17; METHYLACYLYLCOA-HYDROXY-RXN)
   no enzyme is linked to this step in the database
5. (S)-3-hydroxy-isobutanoyl-CoA + H2O => (S)-3-hydroxy-isobutanoate + H+ + coenzyme A (EC 3.1.2.4; 3-HYDROXYISOBUTYRYL-COA-HYDROLASE-RXN)
   enzyme: 3-hydroxyisobutyryl-CoA hydrolase, encoded by SPIPO25G0001800, SPIPO21G0013100, SPIPO1G0086200, SPIPO11G0009000
6. (S)-3-hydroxy-isobutanoate + NAD+ => H+ + NADH + (S)-methylmalonate-semialdehyde (EC 1.1.1.31; 3-HYDROXYISOBUTYRATE-DEHYDROGENASE-RXN)
   no enzyme is linked to this step in the database
7. (S)-methylmalonate-semialdehyde + coenzyme A + NAD+ + H2O => propanoyl-CoA + hydrogen carbonate + NADH + H+ (EC 1.2.1.27; RXN-11213)
   enzyme: methylmalonate-semialdehyde dehydrogenase, encoded by SPIPO0G0060300
8. L-glutamate + (S)-methylmalonate-semialdehyde <=> 2-oxoglutarate + (S)-3-amino-2-methylpropanoate (EC 2.6.1.22; 2.6.1.22-RXN)
   no enzyme is linked to this step in the database
   follows step 6

Genes (5): SPIPO25G0001800, SPIPO21G0013100, SPIPO1G0086200, SPIPO11G0009000, SPIPO0G0060300
